Polypeptide chain elongation in Ramlibacter humi

Class: Protein biosynthesis. Proteins placed by automatic annotation (unreviewed entries).

Other members. Genes: efp (EZ216_05790, A0A4Z0CE58)
